Organism: Oryza brachyantha
Source: MapMan bin assignment (PLAZA 5.0)

Genes assigned to this bin (1):
- LOC102716095 (bax inhibitor 1)

MapMan bin: Multi-process regulation > Programmed Cell Death (PCD) system > PCD suppressor (BI-1)
Identifier: 27.2.3
Parent bin: Multi-process regulation > Programmed Cell Death (PCD) system
